One subsystem of EMBL GEMs Bacillus vireti DSM 15602, a genome-scale metabolic model of Bacillus vireti DSM 15602: 9 reactions and 12 genes.
The model file names no subsystems; reactions are grouped by the subsystem or pathway that their identifiers have in BiGG, VMH, KEGG or MetaCyc, so a group may be only a fragment of its pathway.

1. Glucose 6-phosphate dehydrogenase, EC 1.1.1.49
   D-Glucose 6-phosphate + NADP+ ⇌ 6-phospho-D-glucono-1,5-lactone + H+ + NADPH  (cytosol)
   Genes: WP_024030442.1

2. 6-phosphogluconolactonase, EC 3.1.1.31
   6-phospho-D-glucono-1,5-lactone + H2O → 6-Phospho-D-gluconate + H+  (cytosol)
   Genes: WP_034724482.1

3. Phosphogluconate dehydrogenase, EC 1.1.1.44
   6-Phospho-D-gluconate + NADP+ → CO2 + NADPH + D-Ribulose 5-phosphate  (cytosol)
   Genes: WP_024028439.1

4. Ribulose 5-phosphate 3-epimerase, EC 5.1.3.1
   D-Ribulose 5-phosphate ⇌ D-Xylulose 5-phosphate  (cytosol)
   Genes: WP_024029839.1 or WP_024030198.1

5. Transketolase, EC 2.2.1.1
   Alpha-D-Ribose 5-phosphate + D-Xylulose 5-phosphate ⇌ Glyceraldehyde 3-phosphate + Sedoheptulose 7-phosphate  (cytosol)
   Genes: WP_024029519.1

6. Transaldolase, EC 2.2.1.2
   Glyceraldehyde 3-phosphate + Sedoheptulose 7-phosphate ⇌ D-Erythrose 4-phosphate + D-Fructose 6-phosphate  (cytosol)
   Genes: WP_024030075.1 or WP_024031048.1

7. Transketolase, EC 2.2.1.1
   D-Erythrose 4-phosphate + D-Xylulose 5-phosphate ⇌ D-Fructose 6-phosphate + Glyceraldehyde 3-phosphate  (cytosol)
   Genes: WP_024029519.1

8. Ribose-5-phosphate isomerase, EC 5.3.1.6
   Alpha-D-Ribose 5-phosphate ⇌ D-Ribulose 5-phosphate  (cytosol)
   Genes: WP_024028005.1 or WP_024030596.1 or WP_082195763.1

9. Glucose 6 phosphate isomerase, EC 5.3.1.9
   D-Glucose 6-phosphate ⇌ Beta D glucose 6 phosphate  (cytosol)
   Genes: WP_024029631.1

Genes: WP_024030442.1, WP_024029631.1, WP_024028439.1, WP_034724482.1, WP_024029839.1, WP_024030198.1, WP_024028005.1, WP_024030596.1, WP_082195763.1, WP_024030075.1, WP_024031048.1, WP_024029519.1

Subsystem: Pentose phosphate pathway